Glycerol degradation via glycerol kinase pathway in Actinomadura coerulea

Class: Polyol metabolism. Proteins placed by automatic annotation (unreviewed entries).

Sub-pathway: sn-glycerol 3-phosphate from glycerol
Step 1 of 1: glycerol kinase (EC 2.7.1.30). Genes: glpK (BKA00_001167, A0A7X0FV23), glpK (BKA00_001164, A0A7X0FV26), glpK (BKA00_001665, A0A7X0FXP9)
  glycerol + ATP = sn-glycerol 3-phosphate + ADP + H(+) [RHEA:21644]
